A KEGG organism pathway
Organism: Algoriphagus halophytocola (Prokaryotes > Bacteria > Bacteroidota > Algoriphagus)
Derived from the reference map by orthology, which does not show that the pathway is active here.
Only part of this genome's gene assignments is listed here.

Reactions:
Taurine => 5-L-Glutamyl-taurine. (5-L-Glutamyl)-peptide + Taurine <=> Peptide + 5-L-Glutamyl-taurine (R01687, EC 2.3.2.2). Catalysed by gamma-glutamyltranspeptidase / glutathione hydrolase: ggt (OM944_12005).

The pathway described above: Taurine and hypotaurine metabolism - Algoriphagus halophytocola
KEGG pathway ahao00430
Class: Metabolism > Metabolism of other amino acids
